# Protein homeostasis > proteolysis > metallopeptidase activities > carboxypeptidase activities > M14-class carboxypeptidase

Organism: Oropetium thomaeum
Source: MapMan bin assignment (PLAZA 5.0)

Genes assigned to this bin (1):
- Ot_Chr1_g14176

Identifier: 19.4.5.7.1
Parent bin: Protein homeostasis > proteolysis > metallopeptidase activities > carboxypeptidase activities
